2-deoxy-D-ribose 1-phosphate degradation in Armadillidium nasatum

Class: Carbohydrate degradation. Proteins placed by automatic annotation (unreviewed entries).

Sub-pathway: D-glyceraldehyde 3-phosphate and acetaldehyde from 2-deoxy-alpha-D-ribose 1-phosphate
Step 2 of 2: deoxyribose-phosphate aldolase (EC 4.1.2.4). Genes: DERA (Anas_04257, A0A5N5SNZ0)
  2-deoxy-D-ribose 5-phosphate = D-glyceraldehyde 3-phosphate + acetaldehyde [RHEA:12821]
